Photosynthesis > photophosphorylation > photosystem II > PS-II complex > component PsbJ
Arabidopsis thaliana, MapMan bin assignment (MapMan store resource 532)

Identifier: 1.1.1.2.4
Parent bin: Photosynthesis > photophosphorylation > photosystem II > PS-II complex

Genes assigned to this bin (1):
- psbJ (photosystem II protein J)
